L-arginine biosynthesis in Staphylococcus saccharolyticus

Class: Amino-acid biosynthesis. Proteins placed by automatic annotation (unreviewed entries).

Sub-pathway: N(2)-acetyl-L-ornithine from L-glutamate
Step 1 of 4: amino-acid N-acetyltransferase (EC 2.3.1.1); glutamate N-acetyltransferase (EC 2.3.1.35). Genes: argJ (NCTC11807_01500, A0A380H654)
  L-glutamate + acetyl-CoA = N-acetyl-L-glutamate + CoA + H(+) [RHEA:24292]
  N(2)-acetyl-L-ornithine + L-glutamate = N-acetyl-L-glutamate + L-ornithine [RHEA:15349]

Sub-pathway: carbamoyl phosphate from bicarbonate
Step 1 of 1: carbamoyl-phosphate synthase (glutamine-hydrolyzing) (EC 6.3.5.5). Genes: carA (NCTC11807_01856, A0A380H7U0)
  hydrogencarbonate + L-glutamine + 2 ATP + H2O = carbamoyl phosphate + L-glutamate + 2 ADP + phosphate + 2 H(+) [RHEA:18633]
  L-glutamine + H2O = L-glutamate + NH4(+) [RHEA:15889]
Step 1 of 1: carbamoyl-phosphate synthase (glutamine-hydrolyzing) (EC 6.3.5.5); carbamoyl-phosphate synthase (ammonia) (EC 6.3.4.16). Genes: pyrAB (NCTC11807_01855, A0A380H500)
  hydrogencarbonate + L-glutamine + 2 ATP + H2O = carbamoyl phosphate + L-glutamate + 2 ADP + phosphate + 2 H(+) [RHEA:18633]
  hydrogencarbonate + NH4(+) + 2 ATP = carbamoyl phosphate + 2 ADP + phosphate + 2 H(+) [RHEA:18029]

Sub-pathway: L-arginine from L-ornithine and carbamoyl phosphate
Step 2 of 3: argininosuccinate synthase (EC 6.3.4.5). Genes: argG (NCTC11807_02085, A0A380HAC5)
  L-citrulline + L-aspartate + ATP = 2-(N(omega)-L-arginino)succinate + AMP + diphosphate + H(+) [RHEA:10932]
Step 3 of 3: argininosuccinate lyase (EC 4.3.2.1). Genes: argH (NCTC11807_02086, A0A380H7N6)
  2-(N(omega)-L-arginino)succinate = fumarate + L-arginine [RHEA:24020]

Not placed at a step:
Other members. Genes: argR_1 (NCTC11807_00325, A0A380GZA9), argR_2 (NCTC11807_01512, A0A380H4C5)
